Pathway: Fatty acid biosynthesis - Marinobacter nauticus ATCC 49840
KEGG pathway mhc00061
Organism: Marinobacter nauticus ATCC 49840 (Prokaryotes > Bacteria > other Gammaproteobacteria > Marinobacter)
Derived from the reference map by orthology, which does not show that the pathway is active here.
Class: Metabolism > Lipid metabolism

## Fatty acid biosynthesis, elongation (module M00083, complete in this genome)
1. Acetyl-[acyl-carrier protein] + Malonyl-[acyl-carrier protein] => Acetoacetyl-[acp]. Acetyl-[acyl-carrier protein] + Malonyl-[acyl-carrier protein] <=> Acetoacetyl-[acp] + CO2 + Acyl-carrier protein (R04355, EC 2.3.1.179, 2.3.1.41). Catalysed by 3-oxoacyl-[acyl-carrier-protein] synthase I: fabB (MARHY3087); 3-oxoacyl-[acyl-carrier-protein] synthase II: fabF (MARHY1438).
2. Acetoacetyl-[acp] <=> (3R)-3-Hydroxybutanoyl-[acyl-carrier protein]. (3R)-3-Hydroxybutanoyl-[acyl-carrier protein] + NADP+ <=> Acetoacetyl-[acp] + NADPH + H+ (R04533, EC 1.1.1.100). Catalysed by 3-oxoacyl-[acyl-carrier protein] reductase: MARHY1267, MARHY1285, fabG (MARHY1436).
3. (3R)-3-Hydroxybutanoyl-[acyl-carrier protein] <=> But-2-enoyl-[acyl-carrier protein]. (3R)-3-Hydroxybutanoyl-[acyl-carrier protein] <=> But-2-enoyl-[acyl-carrier protein] + H2O (R04428, EC 4.2.1.59). Catalysed by 3-hydroxyacyl-[acyl-carrier protein] dehydratase / trans-2-decenoyl-[acyl-carrier protein] isomerase: fabA (MARHY3086); 3-hydroxyacyl-[acyl-carrier-protein] dehydratase: fabZ (MARHY2462).
4. But-2-enoyl-[acyl-carrier protein] <=> Butyryl-[acp]. Butyryl-[acp] + NAD+ <=> But-2-enoyl-[acyl-carrier protein] + NADH + H+ (R04429, EC 1.3.1.9). Catalysed by enoyl-[acyl-carrier protein] reductase I: fabI (MARHY1744). Alternatively: Butyryl-[acp] + NADP+ <=> But-2-enoyl-[acyl-carrier protein] + NADPH + H+ (R04430, EC 1.3.1.10). Catalysed by enoyl-[acyl-carrier protein] reductase I: fabI.
5. Butyryl-[acp] + Malonyl-[acyl-carrier protein] => 3-Oxohexanoyl-[acp]. Butyryl-[acp] + Malonyl-[acyl-carrier protein] <=> 3-Oxohexanoyl-[acp] + CO2 + Acyl-carrier protein (R04952, EC 2.3.1.179, 2.3.1.41). Catalysed by 3-oxoacyl-[acyl-carrier-protein] synthase I: fabB; 3-oxoacyl-[acyl-carrier-protein] synthase II: fabF.
6. 3-Oxohexanoyl-[acp] <=> (3R)-3-Hydroxyhexanoyl-[acyl-carrier protein]. (3R)-3-Hydroxyhexanoyl-[acyl-carrier protein] + NADP+ <=> 3-Oxohexanoyl-[acp] + NADPH + H+ (R04953, EC 1.1.1.100). Catalysed by 3-oxoacyl-[acyl-carrier protein] reductase: MARHY1267, MARHY1285, fabG.
7. (3R)-3-Hydroxyhexanoyl-[acyl-carrier protein] <=> trans-Hex-2-enoyl-[acp]. (3R)-3-Hydroxyhexanoyl-[acyl-carrier protein] <=> trans-Hex-2-enoyl-[acp] + H2O (R04954, EC 4.2.1.59). Catalysed by 3-hydroxyacyl-[acyl-carrier protein] dehydratase / trans-2-decenoyl-[acyl-carrier protein] isomerase: fabA; 3-hydroxyacyl-[acyl-carrier-protein] dehydratase: fabZ.
8. trans-Hex-2-enoyl-[acp] <=> Hexanoyl-[acp]. Hexanoyl-[acp] + NAD+ <=> trans-Hex-2-enoyl-[acp] + NADH + H+ (R04955, EC 1.3.1.9). Catalysed by enoyl-[acyl-carrier protein] reductase I: fabI. Alternatively: Hexanoyl-[acp] + NADP+ <=> trans-Hex-2-enoyl-[acp] + NADPH + H+ (R04956, EC 1.3.1.10). Catalysed by enoyl-[acyl-carrier protein] reductase I: fabI.
9. Hexanoyl-[acp] + Malonyl-[acyl-carrier protein] => 3-Oxooctanoyl-[acp]. Hexanoyl-[acp] + Malonyl-[acyl-carrier protein] <=> 3-Oxooctanoyl-[acp] + CO2 + Acyl-carrier protein (R04957, EC 2.3.1.179, 2.3.1.41). Catalysed by 3-oxoacyl-[acyl-carrier-protein] synthase I: fabB; 3-oxoacyl-[acyl-carrier-protein] synthase II: fabF.
10. 3-Oxooctanoyl-[acp] <=> (3R)-3-Hydroxyoctanoyl-[acyl-carrier protein]. (3R)-3-Hydroxyoctanoyl-[acyl-carrier protein] + NADP+ <=> 3-Oxooctanoyl-[acp] + NADPH + H+ (R04536, EC 1.1.1.100). Catalysed by 3-oxoacyl-[acyl-carrier protein] reductase: MARHY1267, MARHY1285, fabG.
11. (3R)-3-Hydroxyoctanoyl-[acyl-carrier protein] <=> trans-Oct-2-enoyl-[acp]. (3R)-3-Hydroxyoctanoyl-[acyl-carrier protein] <=> trans-Oct-2-enoyl-[acp] + H2O (R04537, EC 4.2.1.59). Catalysed by 3-hydroxyacyl-[acyl-carrier protein] dehydratase / trans-2-decenoyl-[acyl-carrier protein] isomerase: fabA; 3-hydroxyacyl-[acyl-carrier-protein] dehydratase: fabZ.
12. trans-Oct-2-enoyl-[acp] <=> Octanoyl-[acp]. Octanoyl-[acp] + NAD+ <=> trans-Oct-2-enoyl-[acp] + NADH + H+ (R04958, EC 1.3.1.9). Catalysed by enoyl-[acyl-carrier protein] reductase I: fabI. Alternatively: Octanoyl-[acp] + NADP+ <=> trans-Oct-2-enoyl-[acp] + NADPH + H+ (R04959, EC 1.3.1.10). Catalysed by enoyl-[acyl-carrier protein] reductase I: fabI.
13. Octanoyl-[acp] + Malonyl-[acyl-carrier protein] => 3-Oxodecanoyl-[acp]. Octanoyl-[acp] + Malonyl-[acyl-carrier protein] <=> 3-Oxodecanoyl-[acp] + CO2 + Acyl-carrier protein (R04960, EC 2.3.1.179, 2.3.1.41). Catalysed by 3-oxoacyl-[acyl-carrier-protein] synthase I: fabB; 3-oxoacyl-[acyl-carrier-protein] synthase II: fabF.
14. 3-Oxodecanoyl-[acp] <=> (3R)-3-Hydroxydecanoyl-[acyl-carrier protein]. (3R)-3-Hydroxydecanoyl-[acyl-carrier protein] + NADP+ <=> 3-Oxodecanoyl-[acp] + NADPH (R04534, EC 1.1.1.100). Catalysed by 3-oxoacyl-[acyl-carrier protein] reductase: MARHY1267, MARHY1285, fabG.
15. (3R)-3-Hydroxydecanoyl-[acyl-carrier protein] <=> trans-Dec-2-enoyl-[acp]. (3R)-3-Hydroxydecanoyl-[acyl-carrier protein] <=> trans-Dec-2-enoyl-[acp] + H2O (R04535, EC 4.2.1.59). Catalysed by 3-hydroxyacyl-[acyl-carrier protein] dehydratase / trans-2-decenoyl-[acyl-carrier protein] isomerase: fabA; 3-hydroxyacyl-[acyl-carrier-protein] dehydratase: fabZ.
16. trans-Dec-2-enoyl-[acp] <=> Decanoyl-[acp]. Decanoyl-[acp] + NAD+ <=> trans-Dec-2-enoyl-[acp] + NADH + H+ (R04961, EC 1.3.1.9). Catalysed by enoyl-[acyl-carrier protein] reductase I: fabI. Alternatively: Decanoyl-[acp] + NADP+ <=> trans-Dec-2-enoyl-[acp] + NADPH + H+ (R04962, EC 1.3.1.10). Catalysed by enoyl-[acyl-carrier protein] reductase I: fabI.
17. Decanoyl-[acp] + Malonyl-[acyl-carrier protein] => 3-Oxododecanoyl-[acp]. Decanoyl-[acp] + Malonyl-[acyl-carrier protein] <=> 3-Oxododecanoyl-[acp] + CO2 + Acyl-carrier protein (R04963, EC 2.3.1.179, 2.3.1.41). Catalysed by 3-oxoacyl-[acyl-carrier-protein] synthase I: fabB; 3-oxoacyl-[acyl-carrier-protein] synthase II: fabF.
18. 3-Oxododecanoyl-[acp] <=> (3R)-3-Hydroxydodecanoyl-[acyl-carrier protein]. (3R)-3-Hydroxydodecanoyl-[acyl-carrier protein] + NADP+ <=> 3-Oxododecanoyl-[acp] + NADPH + H+ (R04964, EC 1.1.1.100). Catalysed by 3-oxoacyl-[acyl-carrier protein] reductase: MARHY1267, MARHY1285, fabG.
19. (3R)-3-Hydroxydodecanoyl-[acyl-carrier protein] <=> trans-Dodec-2-enoyl-[acp]. (3R)-3-Hydroxydodecanoyl-[acyl-carrier protein] <=> trans-Dodec-2-enoyl-[acp] + H2O (R04965, EC 4.2.1.59). Catalysed by 3-hydroxyacyl-[acyl-carrier protein] dehydratase / trans-2-decenoyl-[acyl-carrier protein] isomerase: fabA; 3-hydroxyacyl-[acyl-carrier-protein] dehydratase: fabZ.
20. trans-Dodec-2-enoyl-[acp] <=> Dodecanoyl-[acyl-carrier protein]. Dodecanoyl-[acyl-carrier protein] + NAD+ <=> trans-Dodec-2-enoyl-[acp] + NADH + H+ (R04724, EC 1.3.1.9). Catalysed by enoyl-[acyl-carrier protein] reductase I: fabI. Alternatively: Dodecanoyl-[acyl-carrier protein] + NADP+ <=> trans-Dodec-2-enoyl-[acp] + NADPH + H+ (R04725, EC 1.3.1.10). Catalysed by enoyl-[acyl-carrier protein] reductase I: fabI.
21. Dodecanoyl-[acyl-carrier protein] + Malonyl-[acyl-carrier protein] => 3-Oxotetradecanoyl-[acp]. Dodecanoyl-[acyl-carrier protein] + Malonyl-[acyl-carrier protein] <=> 3-Oxotetradecanoyl-[acp] + CO2 + Acyl-carrier protein (R04726, EC 2.3.1.179, 2.3.1.41). Catalysed by 3-oxoacyl-[acyl-carrier-protein] synthase I: fabB; 3-oxoacyl-[acyl-carrier-protein] synthase II: fabF.
22. 3-Oxotetradecanoyl-[acp] <=> (3R)-3-Hydroxytetradecanoyl-[acyl-carrier protein]. (3R)-3-Hydroxytetradecanoyl-[acyl-carrier protein] + NADP+ <=> 3-Oxotetradecanoyl-[acp] + NADPH + H+ (R04566, EC 1.1.1.100). Catalysed by 3-oxoacyl-[acyl-carrier protein] reductase: MARHY1267, MARHY1285, fabG.
23. (3R)-3-Hydroxytetradecanoyl-[acyl-carrier protein] <=> trans-Tetradec-2-enoyl-[acp]. (3R)-3-Hydroxytetradecanoyl-[acyl-carrier protein] <=> trans-Tetradec-2-enoyl-[acp] + H2O (R04568, EC 4.2.1.59). Catalysed by 3-hydroxyacyl-[acyl-carrier protein] dehydratase / trans-2-decenoyl-[acyl-carrier protein] isomerase: fabA; 3-hydroxyacyl-[acyl-carrier-protein] dehydratase: fabZ.
24. trans-Tetradec-2-enoyl-[acp] <=> Tetradecanoyl-[acp]. Tetradecanoyl-[acp] + NAD+ <=> trans-Tetradec-2-enoyl-[acp] + NADH + H+ (R04966, EC 1.3.1.9). Catalysed by enoyl-[acyl-carrier protein] reductase I: fabI. Alternatively: Tetradecanoyl-[acp] + NADP+ <=> trans-Tetradec-2-enoyl-[acp] + NADPH + H+ (R04967, EC 1.3.1.10). Catalysed by enoyl-[acyl-carrier protein] reductase I: fabI.
25. Tetradecanoyl-[acp] + Malonyl-[acyl-carrier protein] => 3-Oxohexadecanoyl-[acp]. Tetradecanoyl-[acp] + Malonyl-[acyl-carrier protein] <=> 3-Oxohexadecanoyl-[acp] + CO2 + Acyl-carrier protein (R04968, EC 2.3.1.179, 2.3.1.41). Catalysed by 3-oxoacyl-[acyl-carrier-protein] synthase I: fabB; 3-oxoacyl-[acyl-carrier-protein] synthase II: fabF.
26. 3-Oxohexadecanoyl-[acp] <=> (3R)-3-Hydroxypalmitoyl-[acyl-carrier protein]. (3R)-3-Hydroxypalmitoyl-[acyl-carrier protein] + NADP+ <=> 3-Oxohexadecanoyl-[acp] + NADPH + H+ (R04543, EC 1.1.1.100). Catalysed by 3-oxoacyl-[acyl-carrier protein] reductase: MARHY1267, MARHY1285, fabG.
27. (3R)-3-Hydroxypalmitoyl-[acyl-carrier protein] <=> trans-Hexadec-2-enoyl-[acp]. (3R)-3-Hydroxypalmitoyl-[acyl-carrier protein] <=> trans-Hexadec-2-enoyl-[acp] + H2O (R04544, EC 4.2.1.59). Catalysed by 3-hydroxyacyl-[acyl-carrier protein] dehydratase / trans-2-decenoyl-[acyl-carrier protein] isomerase: fabA; 3-hydroxyacyl-[acyl-carrier-protein] dehydratase: fabZ.
28. trans-Hexadec-2-enoyl-[acp] <=> Hexadecanoyl-[acp]. Hexadecanoyl-[acp] + NAD+ <=> trans-Hexadec-2-enoyl-[acp] + NADH + H+ (R04969, EC 1.3.1.9). Catalysed by enoyl-[acyl-carrier protein] reductase I: fabI. Alternatively: Hexadecanoyl-[acp] + NADP+ <=> trans-Hexadec-2-enoyl-[acp] + NADPH + H+ (R04970, EC 1.3.1.10). Catalysed by enoyl-[acyl-carrier protein] reductase I: fabI.

## Fatty acid biosynthesis, initiation (module M00082, complete in this genome)
1. Acetyl-CoA <=> Malonyl-CoA. ATP + Acetyl-CoA + HCO3- <=> ADP + Orthophosphate + Malonyl-CoA (R00742, EC 6.4.1.2). Catalysed by acetyl-CoA carboxylase, biotin carboxylase subunit: accC (MARHY3328); acetyl-CoA carboxylase carboxyl transferase subunit alpha: accA (MARHY2371); acetyl-CoA carboxylase carboxyl transferase subunit beta: accD (MARHY1730); acetyl-CoA carboxylase biotin carboxyl carrier protein: accB (MARHY3327).
2. Malonyl-CoA => Malonyl-[acyl-carrier protein]. Malonyl-CoA + Acyl-carrier protein <=> CoA + Malonyl-[acyl-carrier protein] (R01626, EC 2.3.1.39). Catalysed by [acyl-carrier-protein] S-malonyltransferase: fabD (MARHY1435).
3. From the substrate of step 1: Acetyl-CoA => Acetyl-[acyl-carrier protein]. Reaction R01624. No gene is listed for this step.
4. Acetyl-[acyl-carrier protein] + Malonyl-[acyl-carrier protein] => Acetoacetyl-[acp]. Reaction R04355 (fabB, fabF), as in step 1 of module M00083.
* Alternative to steps 3-4: Acetyl-CoA + Malonyl-[acyl-carrier protein] => Acetoacetyl-[acp]. Acetyl-CoA + Malonyl-[acyl-carrier protein] <=> Acetoacetyl-[acp] + CoA + CO2 (R10707, EC 2.3.1.180). Catalysed by 3-oxoacyl-[acyl-carrier-protein] synthase III: fabH (MARHY2018).

## Further reactions
* Hexadecanoic acid => Palmitoyl-CoA. ATP + Hexadecanoic acid + CoA <=> AMP + Palmitoyl-CoA + Diphosphate (R01280, EC 6.2.1.3). Catalysed by long-chain-fatty-acid---CoA ligase: fadD (MARHY1691), fadD (MARHY3263), MARHY2194, MARHY2783.
* Acyl-[acyl-carrier protein] + Malonyl-[acyl-carrier protein] => 3-Oxoacyl-[acyl-carrier protein]. Acyl-[acyl-carrier protein] + Malonyl-[acyl-carrier protein] <=> 3-Oxoacyl-[acyl-carrier protein] + CO2 + Acyl-carrier protein (R02768, EC 2.3.1.179, 2.3.1.41). Catalysed by 3-oxoacyl-[acyl-carrier-protein] synthase I: fabB; 3-oxoacyl-[acyl-carrier-protein] synthase II: fabF.
* 3-Oxoacyl-[acyl-carrier protein] <=> (3R)-3-Hydroxyacyl-[acyl-carrier protein]. (3R)-3-Hydroxyacyl-[acyl-carrier protein] + NADP+ <=> 3-Oxoacyl-[acyl-carrier protein] + NADPH + H+ (R02767, EC 1.1.1.100). Catalysed by 3-oxoacyl-[acyl-carrier protein] reductase: MARHY1267, MARHY1285, fabG.
* (3R)-3-Hydroxyacyl-[acyl-carrier protein] <=> trans-2,3-Dehydroacyl-[acyl-carrier protein]. (3R)-3-Hydroxyacyl-[acyl-carrier protein] <=> trans-2,3-Dehydroacyl-[acyl-carrier protein] + H2O (R10208, EC 4.2.1.59). Catalysed by 3-hydroxyacyl-[acyl-carrier protein] dehydratase / trans-2-decenoyl-[acyl-carrier protein] isomerase: fabA; 3-hydroxyacyl-[acyl-carrier-protein] dehydratase: fabZ.
* trans-2,3-Dehydroacyl-[acyl-carrier protein] <=> Acyl-[acyl-carrier protein]. Acyl-[acyl-carrier protein] + NAD+ <=> trans-2,3-Dehydroacyl-[acyl-carrier protein] + NADH + H+ (R01403, EC 1.3.1.9). Catalysed by enoyl-[acyl-carrier protein] reductase I: fabI.
* trans-2,3-Dehydroacyl-[acyl-carrier protein] <=> Acyl-[acyl-carrier protein]. Acyl-[acyl-carrier protein] + NADP+ <=> trans-2,3-Dehydroacyl-[acyl-carrier protein] + NADPH + H+ (R01404, EC 1.3.1.10). Catalysed by enoyl-[acyl-carrier protein] reductase I: fabI.
* Hexadecanoyl-[acp] + Malonyl-[acyl-carrier protein] => 3-Oxostearoyl-[acp]. Hexadecanoyl-[acp] + Malonyl-[acyl-carrier protein] <=> 3-Oxostearoyl-[acp] + Acyl-carrier protein + CO2 (R07762, EC 2.3.1.179, 2.3.1.41). Catalysed by 3-oxoacyl-[acyl-carrier-protein] synthase I: fabB; 3-oxoacyl-[acyl-carrier-protein] synthase II: fabF.
* 3-Oxostearoyl-[acp] <=> (3R)-3-Hydroxyoctadecanoyl-[acyl-carrier protein]. 3-Oxostearoyl-[acp] + NADPH + H+ <=> (3R)-3-Hydroxyoctadecanoyl-[acyl-carrier protein] + NADP+ (R07763, EC 1.1.1.100). Catalysed by 3-oxoacyl-[acyl-carrier protein] reductase: MARHY1267, MARHY1285, fabG.
* (3R)-3-Hydroxyoctadecanoyl-[acyl-carrier protein] <=> (2E)-Octadecenoyl-[acp]. (3R)-3-Hydroxyoctadecanoyl-[acyl-carrier protein] <=> (2E)-Octadecenoyl-[acp] + H2O (R07764, EC 2.3.1.-, 4.2.1.-). Catalysed by 3-hydroxyacyl-[acyl-carrier-protein] dehydratase: fabZ.
* (2E)-Octadecenoyl-[acp] <=> Octadecanoyl-[acyl-carrier protein]. (2E)-Octadecenoyl-[acp] + NADH + H+ <=> Octadecanoyl-[acyl-carrier protein] + NAD+ (R07765, EC 1.3.1.9). Catalysed by enoyl-[acyl-carrier protein] reductase I: fabI.
* trans-Dec-2-enoyl-[acp] <=> cis-Dec-3-enoyl-[acp] (R07639, EC 5.3.3.14). Catalysed by 3-hydroxyacyl-[acyl-carrier protein] dehydratase / trans-2-decenoyl-[acyl-carrier protein] isomerase: fabA.
* Long-chain fatty acid => Long-chain acyl-CoA. ATP + Long-chain fatty acid + CoA <=> AMP + Diphosphate + Long-chain acyl-CoA (R00390, EC 6.2.1.3). Catalysed by long-chain-fatty-acid---CoA ligase: fadD, MARHY2194, MARHY2783.

## Other genes on the map
* acpP (MARHY1437): acyl carrier protein (ACP) [K02078]

## Modules complete in this genome
* beta-Oxidation, acyl-CoA synthesis (M00086)
* Fatty acid biosynthesis, initiation (M00082)
* Fatty acid biosynthesis, elongation (M00083)
